AGORA2 Peptoniphilus phoceensis SIT15: Purine synthesis
Organism: Peptoniphilus phoceensis SIT15
10 reactions and 9 genes.
Reactions are grouped by the subsystem they have in other AGORA2 strains.

reaction | equation | compartment | EC | gene rule | PMID
AICAMPRT: 1-(5-Phosphoribosyl)-5-amino-4-imidazolecarboxamide:pyrophosphate phosphoribosyltransferase | 5-Amino-4-imidazolecarboxyamide + 5-Phospho-alpha-D-ribose 1-diphosphate -> 5-Amino-1-(5-Phospho-D-ribosyl)imidazole-4-carboxamide + H+ + Diphosphate | cytoplasm | - | BN3657_RS08240 | -
AICART: Phosphoribosylaminoimidazolecarboxamide Formyltransferase | 10-Formyltetrahydrofolate + 5-Amino-1-(5-Phospho-D-ribosyl)imidazole-4-carboxamide <-> 5-Formamido-1-(5-phospho-D-ribosyl)imidazole-4-carboxamide + 5,6,7,8-Tetrahydrofolate | cytoplasm | 2.1.2.3 | BN3657_RS07380 | -
IMPC: IMP Cyclohydrolase | H2O + IMP <-> 5-Formamido-1-(5-phospho-D-ribosyl)imidazole-4-carboxamide | cytoplasm | 2.1.2.3, 3.5.4.10 | BN3657_RS07380 | -
AIRC3: phosphoribosylaminoimidazole carboxylase (mutase rxn) | 5-amino-1-(5-phospho-D-ribosyl)imidazole-4-carboxylate <-> 5-phosphoribosyl-5-carboxyaminoimidazole | cytoplasm | 5.4.99.18 | BN3657_RS07395 | -
GLUPRT: Glutamine Phosphoribosyldiphosphate Amidotransferase | L-glutamine + H2O + 5-Phospho-alpha-D-ribose 1-diphosphate -> L-glutamate + Diphosphate + 5-Phospho-beta-D-ribosylamine | cytoplasm | 2.4.2.14 | BN3657_RS03550 | -
PRAGS: phosphoribosylglycinamide synthetase | ATP + Glycine + 5-Phospho-beta-D-ribosylamine -> ADP + N1-(5-Phospho-D-ribosyl)glycinamide + H+ + phosphate | cytoplasm | 6.3.4.13 | BN3657_RS07375 | -
GARFTi: phosphoribosylglycinamide formyltransferase, irreversible | 10-Formyltetrahydrofolate + N1-(5-Phospho-D-ribosyl)glycinamide -> N2-Formyl-N1-(5-phospho-D-ribosyl)glycinamide + H+ + 5,6,7,8-Tetrahydrofolate | cytoplasm | 2.1.2.2 | BN3657_RS07385 | -
PRFGS: Phosphoribosylformylglycinamidine Synthase | ATP + N2-Formyl-N1-(5-phospho-D-ribosyl)glycinamide + L-glutamine + H2O -> ADP + 2-(Formamido)-N1-(5-phospho-D-ribosyl)acetamidine + L-glutamate + H+ + phosphate | cytoplasm | 6.3.5.3 | BN3657_RS03555 and BN3657_RS03555 | -
PRAIS: phosphoribosylaminoimidazole synthase | ATP + 2-(Formamido)-N1-(5-phospho-D-ribosyl)acetamidine -> ADP + 5-amino-1-(5-phospho-D-ribosyl)imidazole + 2 H+ + phosphate | cytoplasm | 6.3.3.1 | BN3657_RS07390 | -
PRASCSi: phosphoribosylaminoimidazolesuccinocarboxamide synthase | 5-amino-1-(5-phospho-D-ribosyl)imidazole-4-carboxylate + L-aspartate + ATP -> (S)-2-[5-Amino-1-(5-phospho-D-ribosyl)imidazole-4-carboxamido]succinate + ADP + H+ + phosphate | cytoplasm | 6.3.2.6 | BN3657_RS07400 | -